Organism: Petunia axillaris
Source: MapMan bin assignment (PLAZA 5.0)

Genes assigned to this bin (3):
- Peaxi162Scf00021g00527
- Peaxi162Scf00753g00119
- Peaxi162Scf00683g00026

MapMan bin: Nutrient uptake > metal homeostasis > iron > regulation > iron-binding sensor (HRZ/BRUTUS)
Identifier: 25.4.2.1.1
Parent bin: Nutrient uptake > metal homeostasis > iron > regulation
